Gut microbiome atlas model msp_2010: Alanine, aspartate and glutamate metabolism
Organism: unclassified Anaeroplasmataceae (metagenomic species pangenome msp_2010)
5 reactions.
The model file names no subsystems; reactions are grouped by the subsystem or pathway that their identifiers have in BiGG, VMH, KEGG or MetaCyc, so a group may be only a fragment of its pathway.

- NADPH + NH3 + 2-Oxoglutarate + H+ => H2O + NADP + L-Glutamate in the cytosol. L-Glutamate:NADP+ oxidoreductase (deaminating) (EC 1.4.1.3, 1.4.1.4), no gene assigned.
- ATP + NH3 + L-Glutamate => ADP + Phosphate + L-Glutamine + H+ in the cytosol. L-Glutamate:ammonia ligase (ADP-forming) (EC 6.3.1.2), no gene assigned.
- NADPH + 2-Oxoglutarate + L-Glutamine + H+ => NADP + 2 L-Glutamate in the cytosol. L-Glutamate:NADP+ oxidoreductase (transaminating) (EC 1.4.1.13), no gene assigned.
- 2-Oxoglutarate + L-Aspartate <=> L-Glutamate + Oxaloacetate in the cytosol. L-Aspartate:2-oxoglutarate aminotransferase (EC 2.6.1.1), no gene assigned.
- L-Argininosuccinate => L-Arginine + Fumarate in the cytosol. N-(L-Argininosuccinate) arginie-lyase (EC 4.3.2.1), no gene assigned.